Organism: Elioraea tepida MS-P2, genome GCF_019203965.1 (Alphaproteobacteria); 8 of 12 orthologous groups of one pathway present.

- ribA, GTP cyclohydrolase II (COG0807; EC 3.5.4.25): KO353_RS02180 (WP_218286138.1, 378 aa), KO353_RS07495 (WP_218287075.1, 394 aa)
- ArfB, 2-amino-5-formylamino-6-ribosylaminopyrimidin-4-one 5'-monophosphate deformylase (COG1402; EC 3.5.1.102): KO353_RS02560 (WP_218286210.1, 269 aa), KO353_RS03815 (WP_218286427.1, 268 aa), KO353_RS05250 (WP_218286673.1, 232 aa), KO353_RS14035 (WP_218285406.1, 275 aa)
- RibD1, Diaminohydroxyphosphoribosylaminopyrimidine deaminase (COG0117; EC 3.5.4.26): KO353_RS02190 (WP_218286140.1, 371 aa)
- RibD2, 5-amino-6-(5-phosphoribosylamino)uracil reductase (COG1985; EC 1.1.1.193): KO353_RS02190 (WP_218286140.1, 371 aa), KO353_RS11860 (WP_235691839.1, 271 aa)
- RibB, 3,4-dihydroxy-2-butanone 4-phosphate synthase (COG0108; EC 4.1.99.12): KO353_RS02180 (WP_218286138.1, 378 aa)
- RibE, 6,7-dimethyl-8-ribityllumazine synthase (COG0054; EC 2.5.1.78): KO353_RS02175 (WP_218286137.1, 153 aa)
- RibC, Riboflavin synthase (COG0307; EC 2.5.1.9): KO353_RS02185 (WP_218286139.1, 203 aa)
- RibF1, FAD synthase (COG0196; EC 2.7.7.2): KO353_RS08300 (WP_218284212.1, 315 aa)
Not found in this genome: gch3 (COG2429), RibCA (COG1731), RifK (COG1339), RibL (COG0615)

Pathway or system: Riboflavin/FAD biosynthesis.
